Polyprenyl Metabolism in Streptomyces tsukubensis F601
Subsystem of EMBL GEMs Streptomyces tsukubensis F601, a genome-scale metabolic model of Streptomyces tsukubensis F601. It holds 4 reactions and 1 gene.
The model file names no subsystems; reactions are grouped by the subsystem or pathway that their identifiers have in BiGG, VMH, KEGG or MetaCyc, so a group may be only a fragment of its pathway.

1. DCPDPS
   Farnesyl diphosphate + 7 Isopentenyl diphosphate => 7 Diphosphate + (E,E,E,E,E,E,E,Z,Z) Decaprenyl diphosphate  (cytosol)

2. UDPDPS2
   Isopentenyl diphosphate + (E,E,E,E,E,E,E,Z,Z) Decaprenyl diphosphate => Diphosphate + Undecaprenyl diphosphate  (cytosol)
   Genes: WP_077967121.1

3. Decaprenyl synthase (DPPS), EC 2.5.1.91
   Farnesyl diphosphate + 7 Isopentenyl diphosphate => 7 Diphosphate + All trans Decaprenyl diphosphate  (cytosol)

4. Undecaprenyl-diphosphate synthase (UDPDPS)
   Isopentenyl diphosphate + All trans Decaprenyl diphosphate => Diphosphate + Undecaprenyl diphosphate  (cytosol)
   Genes: WP_077967121.1